# Protein translocation > endoplasmic reticulum > co-translational insertion system > Sec61 subcomplex > subunit alpha

Organism: Lupinus albus
Source: MapMan bin assignment (PLAZA 5.0)

Genes assigned to this bin (4):
Lalb_Chr19g0133761, Lalb_Chr01g0016501, Lalb_Chr25g0285751, Lalb_Chr01g0006881

Identifier: 23.3.1.3.1
Parent bin: Protein translocation > endoplasmic reticulum > co-translational insertion system > Sec61 subcomplex
